AGORA2 Blautia coccoides YL58: Pentose phosphate pathway
Organism: Blautia coccoides YL58
22 reactions and 43 genes.

- ATP + 2-deoxy-D-ribose → 2-deoxy-D-ribose 5-phosphate(2-) + ADP + H+ in the cytosol. Deoxyribokinase (EC 2.7.1.15), encoded by ADH70_RS14310 or ADH70_RS13150 or ADH70_RS08215 or ADH70_RS08250. Rhea 30874; KEGG R02750; MetaNetX MNXR97781.
- 2-deoxy-D-ribose 5-phosphate(2-) ⇌ Acetaldehyde + Glyceraldehyde 3-phosphate in the cytosol. 2-Deoxy-D-ribose-5-phosphate acetaldehyde-lyase (EC 4.1.2.4), encoded by ADH70_RS22820. MetaNetX MNXR50871.
- 2-Dehydro-3-deoxy-D-gluconate 6-phosphate ⇌ Glyceraldehyde 3-phosphate + Pyruvate in the cytosol. 2-dehydro-3-deoxy-D-gluconate-6-phosphate (EC 4.1.2.14), encoded by ADH70_RS01075 and ADH70_RS01075. MetaNetX MNXR55318.
- Glyceraldehyde 3-phosphate + Sedoheptulose 7-phosphate ⇌ D-Erythrose 4-phosphate + D-Fructose 6-phosphate in the cytosol. Transaldolase (EC 2.2.1.2), encoded by ADH70_RS15410. KEGG R01827; MetaNetX MNXR104715.
- Sedoheptulose 1,7-bisphosphate ⇌ Dihydroxyacetone phosphate + D-Erythrose 4-phosphate in the cytosol. Sedoheptulose 1,7-bisphosphate D-glyceraldehyde-3-phosphate-lyase (EC 4.1.2.13), encoded by (ADH70_RS13145 or ADH70_RS08585) or ADH70_RS07690. MetaNetX MNXR2186.
- D-Erythrose 4-phosphate + D-xylulose 5-phosphate(2-) ⇌ D-Fructose 6-phosphate + Glyceraldehyde 3-phosphate in the cytosol. Transketolase (EC 2.2.1.1), encoded by (ADH70_RS15400 or ADH70_RS24040 or ADH70_RS16140 or ADH70_RS10965 or ADH70_RS15115 or ADH70_RS19220) or (ADH70_RS19215 or ADH70_RS15405 or ADH70_RS16145 or ADH70_RS15120 or ADH70_RS10970 or ADH70_RS24035). KEGG R01830; MetaNetX MNXR104869.
- alpha-D-Ribose 5-phosphate + D-xylulose 5-phosphate(2-) ⇌ Glyceraldehyde 3-phosphate + Sedoheptulose 7-phosphate in the cytosol. Transketolase (EC 2.2.1.1), encoded by (ADH70_RS24040 or ADH70_RS15400 or ADH70_RS10965 or ADH70_RS16140 or ADH70_RS19220 or ADH70_RS15115) or (ADH70_RS19215 or ADH70_RS15405 or ADH70_RS16145 or ADH70_RS15120 or ADH70_RS10970 or ADH70_RS24035). MetaNetX MNXR104868.
- ATP + Sedoheptulose 7-phosphate → ADP + H+ + Sedoheptulose 1,7-bisphosphate in the cytosol. ATPSedoheptulose 7-phosphate 1-phosphotransferase (EC 2.7.1.11), encoded by ADH70_RS08595 or ADH70_RS01550 or ADH70_RS15435 or ADH70_RS17740. MetaNetX MNXR4174.
- 2-Deoxy-D-ribose 1-phosphate ⇌ 2-deoxy-D-ribose 5-phosphate(2-) in the cytosol. 2-Deoxy-D-Ribose 1-Phosphate 1, 5-Phosphomutase Ec:5.4.2.7, encoded by ADH70_RS08535. MetaNetX MNXR4396.
- beta-D-glucose 6-phosphate + NADP+ ⇌ 6-phospho-D-glucono-1,5-lactone + H+ + NADPH in the cytosol. beta-D-Glucose-6-phosphateNADP+ 1-oxoreductase (EC 1.1.1.49), encoded by ADH70_RS22545. MetaNetX MNXR2456.
- 6-phospho-D-glucono-1,5-lactone + H2O → 6-Phospho-D-gluconate + H+ in the cytosol. 6-Phosphogluconolactonase (EC 3.1.1.31), encoded by ADH70_RS22535 or ADH70_RS20665 or ADH70_RS10820. Rhea 12559; KEGG R02035; MetaNetX MNXR102539.
- 6-Phospho-D-gluconate + NADP+ → CO2 + NADPH + D-ribulose 5-phosphate(2-) in the cytosol. Phosphogluconate Dehydrogenase (EC 1.1.1.351, 1.1.1.44), encoded by ADH70_RS22540. Rhea 10119; KEGG R01528; MetaNetX MNXR100389.
- D-ribulose 5-phosphate(2-) ⇌ D-xylulose 5-phosphate(2-) in the cytosol. Ribulose 5-Phosphate 3-Epimerase (EC 5.1.3.1), encoded by ADH70_RS00955 or ADH70_RS19230. KEGG R01529; MetaNetX MNXR104083.
- alpha-D-Ribose 5-phosphate ⇌ D-ribulose 5-phosphate(2-) in the cytosol. Ribose-5-Phosphate Isomerase (EC 5.3.1.6), encoded by ADH70_RS22525 or ADH70_RS11875. MetaNetX MNXR104084.
- 6-Phospho-D-gluconate + NAD+ → CO2 + NADH + D-ribulose 5-phosphate(2-) in the cytosol. phosphogluconate dehydrogenase, NAD-dependent, encoded by ADH70_RS22540. MetaNetX MNXR22552.
- D-Glucose 6-phosphate + NADP+ → 6-phospho-D-glucono-1,5-lactone + H+ + NADPH in the cytosol. glucose 6-phosphate dehydrogenase, encoded by ADH70_RS22545.
- alpha-D-Ribose 1-phosphate ⇌ alpha-D-Ribose 5-phosphate in the cytosol. Phosphopentomutase (EC 5.4.2.-, 5.4.2.2, 5.4.2.7), encoded by ADH70_RS08535. MetaNetX MNXR103115.
- ATP + alpha-D-Ribose 5-phosphate ⇌ AMP + H+ + 5-Phospho-alpha-D-ribose 1-diphosphate in the cytosol. Phosphoribosylpyrophosphate Synthetase (EC 2.7.6.1), encoded by ADH70_RS15550 or ADH70_RS03750. MetaNetX MNXR103215.
- ATP + D-ribose → ADP + H+ + alpha-D-Ribose 5-phosphate in the cytosol. Ribokinase (EC 2.7.1.15), encoded by ADH70_RS08250 or ADH70_RS08215 or ADH70_RS13150 or ADH70_RS14310. MetaNetX MNXR103431.
- ATP + D-ribulose → ADP + H+ + D-ribulose 5-phosphate(2-) in the cytosol. D-Ribulokinase (EC 2.7.1.47), encoded by ADH70_RS11145 or ADH70_RS11155.
- ATP + L-Ribulose → ADP + H+ + L-Ribulose 5-phosphate in the cytosol. L-ribulokinase (L-ribulose) (EC 2.7.1.16), encoded by ADH70_RS11155 or ADH70_RS11145. MetaNetX MNXR5448.
- ATP + D-xylulose → ADP + H+ + D-xylulose 5-phosphate(2-) in the cytosol. Xylulokinase (EC 2.7.1.17), encoded by ADH70_RS21485 or ADH70_RS17850 or ADH70_RS12920. KEGG R01639; MetaNetX MNXR105255.

Genes: ADH70_RS14310, ADH70_RS13150, ADH70_RS08215, ADH70_RS08250, ADH70_RS22820, ADH70_RS01075, ADH70_RS13145, ADH70_RS08585, ADH70_RS07690, ADH70_RS22545, ADH70_RS22540, ADH70_RS08595, ADH70_RS01550, ADH70_RS15435, ADH70_RS17740, ADH70_RS22535, ADH70_RS20665, ADH70_RS10820, ADH70_RS08535, ADH70_RS15550, ADH70_RS03750, ADH70_RS11145, ADH70_RS11155, ADH70_RS00955, ADH70_RS19230, ADH70_RS22525, ADH70_RS11875, ADH70_RS15410, ADH70_RS24040, ADH70_RS15400, ADH70_RS10965, ADH70_RS16140, ADH70_RS19220, ADH70_RS15115, ADH70_RS19215, ADH70_RS15405, ADH70_RS16145, ADH70_RS15120, ADH70_RS10970, ADH70_RS24035, ADH70_RS21485, ADH70_RS17850, ADH70_RS12920